Urea degradation in Devosia ginsengisoli

Class: Nitrogen metabolism. Proteins placed by automatic annotation (unreviewed entries).

Sub-pathway: CO(2) and NH(3) from urea (urease route)
Step 1 of 1: urease (EC 3.5.1.5). Genes: ureB (FPZ08_19770, A0A5B8LXF2), ureC (FPZ08_19775, A0A5B8LYM6), ureA (FPZ08_19765, A0A5B8LZI1)
  urea + 2 H2O + H(+) = hydrogencarbonate + 2 NH4(+) [RHEA:20557]
